Organism: Micromonospora cremea. Proteins placed by automatic annotation (unreviewed entries).

Sub-pathway: AMP from IMP
Step 1 of 2: adenylosuccinate synthase (EC 6.3.4.4). Genes: purA (SAMN04489832_4898, A0A1N6A419)
  IMP + L-aspartate + GTP = N(6)-(1,2-dicarboxyethyl)-AMP + GDP + phosphate + 2 H(+) [RHEA:15753]
Step 2 of 2: adenylosuccinate lyase (EC 4.3.2.2). Genes: SAMN04489832_4915 (A0A1N6A4C2)
  (2S)-2-[5-amino-1-(5-phospho-beta-D-ribosyl)imidazole-4-carboxamido]succinate = 5-amino-1-(5-phospho-beta-D-ribosyl)imidazole-4-carboxamide + fumarate [RHEA:23920]
  N(6)-(1,2-dicarboxyethyl)-AMP = fumarate + AMP [RHEA:16853]

Pathway: AMP biosynthesis via de novo pathway (purine metabolism) in Micromonospora cremea.
